L-isoleucine biosynthesis in Calothrix parasitica NIES-267

Class: Amino-acid biosynthesis. Proteins placed by automatic annotation (unreviewed entries).

Sub-pathway: 2-oxobutanoate from L-threonine
Step 1 of 1: threonine ammonia-lyase (EC 4.3.1.19). Genes: ilvA (NIES267_02050, A0A1Z4LI36)
  L-threonine = 2-oxobutanoate + NH4(+) [RHEA:22108]

Sub-pathway: 2-oxobutanoate from pyruvate
Step 1 of 3: (R)-citramalate synthase (EC 2.3.3.21). Genes: NIES267_30610 (A0A1Z4LQN6)
  pyruvate + acetyl-CoA + H2O = (3R)-citramalate + CoA + H(+) [RHEA:19045]

Sub-pathway: L-isoleucine from 2-oxobutanoate
Step 1 of 4: acetolactate synthase (EC 2.2.1.6). Genes: NIES267_06960 (A0A1Z4LJ24), NIES267_63170 (A0A1Z4M014)
  2 pyruvate + H(+) = (2S)-2-acetolactate + CO2 [RHEA:25249]
Step 2 of 4: ketol-acid reductoisomerase (NADP(+)) (EC 1.1.1.86); ketol-acid reductoisomerase [NAD(P)(+)] (EC 1.1.1.383). Genes: ilvC (NIES267_62370, A0A1Z4LZR0)
  (2R)-2,3-dihydroxy-3-methylbutanoate + NADP(+) = (2S)-2-acetolactate + NADPH + H(+) [RHEA:22068]
  (2R,3R)-2,3-dihydroxy-3-methylpentanoate + NADP(+) = (S)-2-ethyl-2-hydroxy-3-oxobutanoate + NADPH + H(+) [RHEA:13493]
Step 3 of 4: dihydroxy-acid dehydratase (EC 4.2.1.9). Genes: ilvD (NIES267_45520, A0A1Z4LV54)
  (2R)-2,3-dihydroxy-3-methylbutanoate = 3-methyl-2-oxobutanoate + H2O [RHEA:24809]
  (2R,3R)-2,3-dihydroxy-3-methylpentanoate = (S)-3-methyl-2-oxopentanoate + H2O [RHEA:27694]
